# Photosynthesis > carbon dioxide-bicarbonate interconversion > beta-type carbonic anhydrase

Organism: Trifolium pratense
Source: MapMan bin assignment (PLAZA 5.0)

Genes assigned to this bin (6):
TPR.G11736, TPR.G1689, TPR.G21080, TPR.G2284, TPR.G36579, TPR.G9495

Identifier: 1.5.2
Parent bin: Photosynthesis > carbon dioxide-bicarbonate interconversion
